# Monobactam biosynthesis - Corynebacterium canis
KEGG pathway ccaw00261
Organism: Corynebacterium canis (Prokaryotes > Bacteria > Actinomycetota > Corynebacterium)
Genes are placed on KEGG's reference pathway by orthology. The organism may not use every step.
Class: Metabolism > Biosynthesis of other secondary metabolites

Monobactams are beta-lactam antibiotics containing a monocyclic beta-lactam nucleus, which is structurally different from penicillin and cephalosporin core structures with another fused ring. This diagram shows biosynthesis of nocardicin A, a naturally occurring monobactam, via the pentapeptide formed by condensation of L-4-hydroxyphenylglycine (L-pHPG), L-arginine and L-serine. Other naturally occurring monobactams are also shown but the biosynthetic pathway is not yet fully characterized. Sulfazecin and other 3-aminomonobactamic acid derivatives are derived from serine or threonine, and tabtoxinine-beta-lactam is a phytotoxin. Aztreonam, a synthetic monobactam originally isolated as SQ 26,180 from Chromobacterium violaceum, is the first clinically used monobactam.

Reactions
- L-Aspartate => 4-Phospho-L-aspartate. ATP + L-Aspartate <=> ADP + 4-Phospho-L-aspartate (R00480, EC 2.7.2.4). Catalysed by aspartate kinase: lysC (CCANI_00625).
- Sulfate => Adenylyl sulfate. ATP + Sulfate <=> Diphosphate + Adenylyl sulfate (R00529, EC 2.7.7.4). Catalysed by sulfate adenylyltransferase subunit 1: cysNC (CCANI_05940); sulfate adenylyltransferase subunit 2: cysD (CCANI_05935).
- Pyruvate + L-Aspartate 4-semialdehyde => (2S,4S)-4-Hydroxy-2,3,4,5-tetrahydrodipicolinate. L-Aspartate 4-semialdehyde + Pyruvate <=> (2S,4S)-4-Hydroxy-2,3,4,5-tetrahydrodipicolinate + H2O (R10147, EC 4.3.3.7). Catalysed by 4-hydroxy-tetrahydrodipicolinate synthase: dapA1 (CCANI_08605), dapA2 (CCANI_08745).
- (2S,4S)-4-Hydroxy-2,3,4,5-tetrahydrodipicolinate => 2,3,4,5-Tetrahydrodipicolinate. 2,3,4,5-Tetrahydrodipicolinate + NAD+ + H2O <=> (2S,4S)-4-Hydroxy-2,3,4,5-tetrahydrodipicolinate + NADH + H+ (R04198, EC 1.17.1.8). Catalysed by 4-hydroxy-tetrahydrodipicolinate reductase: dapB (CCANI_08615).
- (2S,4S)-4-Hydroxy-2,3,4,5-tetrahydrodipicolinate => 2,3,4,5-Tetrahydrodipicolinate. 2,3,4,5-Tetrahydrodipicolinate + NADP+ + H2O <=> (2S,4S)-4-Hydroxy-2,3,4,5-tetrahydrodipicolinate + NADPH + H+ (R04199, EC 1.17.1.8). Catalysed by 4-hydroxy-tetrahydrodipicolinate reductase: dapB.

Other genes on the map
- asd (CCANI_00640): Aspartate-semialdehyde dehydrogenase [K00133; EC 1.2.1.11]
